Quorum sensing - Sphingomonas daechungensis
KEGG pathway sdh02024
Organism: Sphingomonas daechungensis (Prokaryotes > Bacteria > Alphaproteobacteria > Sphingomonas)
Projected from a reference pathway through KEGG orthologs, so not all of it need apply to this organism.
Only part of this genome's gene assignments is listed here.
Class: Cellular Processes > Cellular community - prokaryotes

## Genes
* ribA (H9L15_06560): GTP cyclohydrolase II [K01497; EC 3.5.4.25]
* H9L15_00965: 3-deoxy-7-phosphoheptulonate synthase [K01626; EC 2.5.1.54]
* H9L15_01105: anthranilate synthase component 1 [K01657; EC 4.1.3.27]
* H9L15_01110: aminodeoxychorismate/anthranilate synthase component II [K01658; EC 4.1.3.27]
* H9L15_06950: long-chain fatty acid--CoA ligase [K01897; EC 6.2.1.3]
* H9L15_13765: ABC transporter substrate-binding protein [K02035]
* secB (H9L15_09060): preprotein translocase subunit SecB [K03071]
* secE (H9L15_14005): preprotein translocase subunit SecE [K03073]
* secG (H9L15_09450): preprotein translocase subunit SecG [K03075]
* secY (H9L15_02420): preprotein translocase subunit SecY [K03076]
* ffh (H9L15_11235): signal recognition particle protein [K03106; EC 3.6.5.4]
* yajC (H9L15_04105): preprotein translocase subunit YajC [K03210]
* yidC (H9L15_09120): YidC/Oxa1 family membrane protein insertase [K03217]
* H9L15_13835: N-acyl homoserine lactonase family protein [K13075; EC 3.1.1.81]
